EMBL GEMs Legionella feeleii WO 44C, a genome-scale metabolic model of Legionella feeleii WO 44C: subsystems with one or two reactions
The model file names no subsystems; reactions are grouped by the subsystem or pathway that their identifiers have in BiGG, VMH, KEGG or MetaCyc, so a group may be only a fragment of its pathway.

1. 3-oxoadipate CoA-transferase, EC 2.8.3.6
   Succinyl-CoA + 3-Oxoadipate -> 3-Oxoadipyl-CoA + Succinate  (cytosol)
Subsystem: Aromatic Compounds Degradation, B Ketoadipate pathway

1. 3-oxoadipyl-CoA thiolase, EC 2.3.1.174
   CoA + 3-Oxoadipyl-CoA -> Acetyl-CoA + Succinyl-CoA  (cytosol)
   Genes: WP_058447843.1
Subsystem: Benzoate degradation

1. Phosphoacetylglucosamine mutase, EC 5.4.2.3
   N-Acetyl-D-glucosamine 6-phosphate <-> N-Acetyl-D-glucosamine 1-phosphate  (cytosol)
Subsystem: Aminosugars metabolism

1. Acetolactate decarboxylase, EC 4.1.1.5
   (S)-2-Acetolactate + H+ -> CO2 + R Acetoin  (cytosol)
   Genes: WP_058445609.1
Subsystem: Carbohydrate Metabolism

1. Acetyl-CoA synthase (propionate), EC 6.2.1.17
   ATP + CoA + Propionate (n-C3:0) -> AMP + Propanoyl-CoA + Diphosphate  (cytosol)
   Genes: WP_058444071.1
2. (S)-Methylmalonate semialdehyde:NAD+ oxidoreductase (CoA-propanoylating), EC 1.2.1.27
   CoA + NAD+ + (S)-Methylmalonate semialdehyde -> CO2 + NADH + Propanoyl-CoA  (cytosol)
   Genes: WP_058443458.1
Subsystem: Propanoate metabolism

1. 4 amino 5 hydroxymethyl 2 methylpyrimidine synthetase
   5-amino-1-(5-phospho-D-ribosyl)imidazole + H2O -> 4-Amino-5-hydroxymethyl-2-methylpyrimidine + Glycolaldehyde + 0.5 O2 + Phosphate  (cytosol)
Subsystem: Coenzymes and prosthetic groups

1. L-alanine dehydrogenase, EC 1.4.1.1
   L-Alanine + H2O + NAD+ -> H+ + NADH + Ammonium + Pyruvate  (cytosol)
   Genes: WP_058447462.1
2. Ornithine transacetylase, EC 2.3.1.35
   N2-Acetyl-L-ornithine + L-Glutamate <-> N-Acetyl-L-glutamate + Ornithine  (cytosol)
Subsystem: Amino Acid Metabolism

1. D-alanine transaminase, EC 2.6.1.21
   2-Oxoglutarate + D-Alanine <-> D-Glutamate + Pyruvate  (cytosol)
   Genes: WP_058447927.1
Subsystem: Stickland Reaction

1. Alcohol dehydrogenase  glycerol  NADP, EC 1.1.1.72
   D-Glyceraldehyde + H+ + NADPH -> Glycerol + NADP+  (cytosol)
   Genes: WP_058446411.1
Subsystem: Glycerolipid metabolism

1. Peroxidase (multiple substrates), EC 1.11.1.7
   Hydrogen peroxide + Methanol -> Formaldehyde + 2 H2O  (cytosol)
   Genes: WP_058447335.1
2. Aldehyde dehydrogenase  formaldehyde  NAD, EC 1.2.1.46
   Formaldehyde + H2O + NAD+ -> Formate + 2 H+ + NADH  (cytosol)
   Genes: WP_058447625.1
Subsystem: Redox Metabolism

1. Allantoin transport in via proton symport
   Allantoin [extracellular space] + H+ [extracellular space] <-> Allantoin [cytosol] + H+ [cytosol]
Subsystem: Purine metabolism

1. L-arginine transport via ABC system, EC 3.6.3.21
   ATP [cytosol] + H2O [cytosol] + L-Arginine [extracellular space] -> ADP [cytosol] + L-Arginine [cytosol] + H+ [cytosol] + Phosphate [cytosol]
   Genes: WP_058444287.1 and WP_058444289.1 and WP_058444292.1
Subsystem: ATP-driven transport

1. Betaine-aldehyde dehydrogenase, EC 1.2.1.8
   Betaine aldehyde + H2O + NAD+ -> Glycine betaine + 2 H+ + NADH  (cytosol)
   Genes: WP_058443275.1 or WP_058445554.1
2. Dihydrolipoamide dehydrogenase
   NAD+ + Dihydrolipoyl carrier protein LarG -> H+ + NADH + Lipoyl carrier protein LarG  (cytosol)
Subsystem: Glycine, serine and threonine metabolism

1. Betaine-aldehyde dehydrogenase, EC 1.2.1.8
   Betaine aldehyde + H2O + NADP+ -> Glycine betaine + 2 H+ + NADPH  (cytosol)
   Genes: WP_058443275.1
Subsystem: Alternate Carbon and Nitrogen source, Amines and Polyamines Metabolism

1. Choline dehydrogenase, EC 1.1.1.1
   Choline + NAD+ -> Betaine aldehyde + H+ + NADH  (cytosol)
Subsystem: Other Amino Acid Metabolism

1. Choline dehydrogenase  FAD dependent, EC 1.1.99.1
   Choline + FAD -> Betaine aldehyde + FADH2  (cytosol)
Subsystem: Other function

1. Adenylate kinase
   CMP + CTP <-> 2 CDP  (cytosol)
   Genes: WP_058447791.1
2. Adenylate kinase
   CTP + DCMP <-> CDP + DCDP  (cytosol)
   Genes: WP_058447791.1
Subsystem: Nucleotides

1. DCTP deaminase, EC 3.5.4.13
   CTP + H+ + H2O -> Ammonium + UTP  (cytosol)
   Genes: WP_058445856.1
2. Nucleoside-triphosphatase (UTP), EC 3.6.1.5
   H2O + UTP -> H+ + Phosphate + UDP  (cytosol)
   Genes: WP_058443605.1
Subsystem: Pyrimidine metabolism

1. GTP cyclohydrolase II
   GTP + 3 H2O -> Formate + 2 H+ + Diphosphate + 2 5 Diamino 6 hydroxy 4 5 phosphoribosylamino pyrimidine  (cytosol)
   Genes: WP_058447083.1
2. Diaminohydroxyphosphoribosylaminopyrimidine deaminase
   H+ + H2O + 2 5 Diamino 6 hydroxy 4 5 phosphoribosylamino pyrimidine -> 5-Amino-6-(5'-phosphoribosylamino)uracil + Ammonium  (cytosol)
   Genes: WP_058444727.1
Subsystem: Riboflavin metabolism

1. 6,7-dihydropteridine reductase, EC 1.5.1.34
   H+ + NADH + 6,7-Dihydrobiopterin -> NAD+ + Tetrahydrobiopterin  (cytosol)
Subsystem: Tetrahydrobiopterin

1. Decaprenyl synthase, EC 2.5.1.91
   Farnesyl diphosphate + 7 Isopentenyl diphosphate -> 7 Diphosphate + All trans Decaprenyl diphosphate  (cytosol)
   Genes: WP_058446774.1
2. Undecaprenyl-diphosphate synthase
   Isopentenyl diphosphate + All trans Decaprenyl diphosphate -> Diphosphate + Undecaprenyl diphosphate  (cytosol)
   Genes: WP_058446774.1
Subsystem: Polyprenyl Metabolism

1. Formate dehydrogenase, EC 1.2.1.2
   Formate + NAD+ -> CO2 + NADH  (cytosol)
   Genes: WP_058443731.1
Subsystem: Methane metabolism

1. FRDO, EC 1.18.1.2
   NADP+ + Reduced ferredoxin <-> H+ + NADPH + Oxidized ferredoxin  (cytosol)
   Genes: WP_058447417.1 and WP_058447418.1
Subsystem: Respiratory chain

1. Glycerol-3-phosphate dehydrogenase (FAD), EC 1.1.99.5
   FAD + Glycerol 3-phosphate -> Dihydroxyacetone phosphate + FADH2  (cytosol)
   Genes: WP_058447789.1
2. Inositol 2-dehydrogenase, EC 1.1.1.18
   Myo-Inositol + NAD+ -> H+ + NADH + 2-Inosose  (cytosol)
   Genes: WP_058444766.1
Subsystem: Central Metabolism

1. Beta-glucuronidase (tryptophanyl)
   H2O + Tryptophanyl-beta-D-glucuronide -> D-Glucuronate + H+ + L-Tryptophan  (cytosol)
2. Glucuronosyltransferase (tryptophanyl)
   L-Tryptophan + UDP-D-glucuronate <-> UDP + Tryptophanyl-beta-D-glucuronide  (cytosol)
Subsystem: Galactose metabolism

1. 4-aminobutyrate/glutamate antiport
   4-Aminobutanoate [cytosol] + L-Glutamate [extracellular space] <-> L-Glutamate [cytosol] + 4-Aminobutanoate [extracellular space]
   Genes: WP_058443849.1
2. 3-hydroxycinnamic acid transport via proton symport, reversible
   3-hydroxycinnamic acid [extracellular space] + H+ [extracellular space] <-> 3-hydroxycinnamic acid [cytosol] + H+ [cytosol]
Subsystem: Putative Transporters

1. Glyoxylate dehydrogenase, EC 1.2.3.5
   Glyoxylate + H2O + O2 -> H+ + Hydrogen peroxide + Oxalate  (cytosol)
   Genes: WP_058445036.1
Subsystem: Glyoxylate and dicarboxylate metabolism

1. Glyoxalase I; Ni-dependent, EC 4.4.1.5
   (R)-S-Lactoylglutathione <-> Reduced glutathione + Methylglyoxal  (cytosol)
   Genes: WP_058445868.1
Subsystem: Calvin cycle/Pentose phosphate pathway

1. Glutathione peridoxase, EC 1.11.1.9
   2 Reduced glutathione + Hydrogen peroxide -> Oxidized glutathione + 2 H2O  (cytosol)
   Genes: WP_058447709.1
Subsystem: Glutathione metabolism

1. Hydroxymethylglutaryl-CoA lyase, EC 4.1.3.4
   Hydroxymethylglutaryl CoA -> Acetoacetate + Acetyl-CoA  (cytosol)
   Genes: WP_058444057.1
Subsystem: Terpenoid backbone biosynthesis

1. Isocitrate dehydrogenase (NAD), EC 1.1.1.41
   Isocitrate + NAD+ <-> 2-Oxoglutarate + CO2 + NADH  (cytosol)
   Genes: WP_058445910.1
Subsystem: Citrate cycle (TCA cycle)

1. Lactate dehydrogenase
   Menaquinol 8 + 2 Pyruvate + Dihydrolipoyl carrier protein LarG <-> 2 D-Lactate + Menaquinone 8 + Lipoyl carrier protein LarG  (cytosol)
Subsystem: Anaplerotic Pathway

1. Mannose 1 phosphate guanylyltransferase, EC 2.7.7.13
   GTP + H+ + D-Mannose 1-phosphate -> GDP-D-mannose + Diphosphate  (cytosol)
   Genes: WP_058443669.1 or WP_058447968.1
Subsystem: Fructose and mannose metabolism

1. 5-Methylcytosine aminohydrolase, EC 3.5.4.1
   H+ + H2O + 5-Methylcytosine <-> Ammonium + Thymine  (cytosol)
   Genes: WP_058444495.1
Subsystem: Nucleotide Metabolism

1. Myo Inositol 1 phosphate synthase, EC 5.5.1.4
   D-Glucose 6-phosphate -> 1D-myo-Inositol 1-phosphate  (cytosol)
Subsystem: Inositol phosphate metabolism

1. Methylmalonate-semialdehyde dehydrogenase (propanol), EC 1.2.1.87
   CoA + NAD+ + Propanal <-> H+ + NADH + Propanoyl-CoA  (cytosol)
   Genes: WP_058443458.1
Subsystem: 1 2 Propanediol Catabolism

1. Methylmalonate-semialdehyde dehydrogenase (malonic semialdehyde), EC 1.2.1.27
   CoA + Malonate semialdehyde + NAD+ -> Acetyl-CoA + CO2 + NADH  (cytosol)
   Genes: WP_058443458.1
Subsystem: Inositol Metabolism

1. NADH dehydrogenase
   3 H+ [cytosol] + NADH [cytosol] + Ubiquinone [cytosol] -> NAD+ [cytosol] + 2 H+ [extracellular space] + Ubiquinol [cytosol]
   Genes: WP_058447548.1
Subsystem: Energy Metabolism

1. Ammomnium proton dissociation
   H+ + Ammonia <-> Ammonium  (cytosol)
   Genes: none (spontaneous)
Subsystem: Other

1. Nucleoside-triphosphatase (ATP), EC 3.6.4.9
   ATP + H2O -> ADP + H+ + Phosphate  (cytosol)
   Genes: WP_058443605.1 or WP_058446132.1 or WP_058446646.1 or WP_058447592.1
2. ATP maintenance requirement, EC 3.6.1.15, 3.6.1.3, 3.6.1.5
   ATP + H2O -> ADP + H+ + Phosphate  (cytosol)
   Genes: none (spontaneous)
Subsystem: Biomass and maintenance functions

1. NTRARz
   Nitrate + Reduced thioredoxin -> H2O + Nitrite + Oxidized thioredoxin  (cytosol)
   Genes: WP_058445879.1
Subsystem: Nitrite metabolism

1. PABB, EC 2.6.1.85
   Chorismate + Ammonium -> 4-amino-4-deoxychorismate + H2O  (cytosol)
   Genes: WP_058447877.1
Subsystem: Folate biosynthesis

1. Pyruvate dehydrogenase (lipoamide), EC 1.2.4.1
   H+ + Pyruvate + Lipoamide -> CO2 + S-Acetyldihydrolipoamide  (cytosol)
   Genes: WP_058447797.1
2. Pyruvate dehydrogenase (dihydrolipoamide) reversible, EC 2.3.1.12
   CoA + S-Acetyldihydrolipoamide <-> Acetyl-CoA + Dihydrolipoamide  (cytosol)
   Genes: WP_058447796.1
Subsystem: Gluconeogenesis

1. L-Phenylalanine,tetrahydrobiopterin:oxygen oxidoreductase (4-hydroxylating) Phenylalanine, tyrosine and tryptophan biosynthesis EC:1.14.16.1
   O2 + L-Phenylalanine + Tetrahydrobiopterin -> H2O + L-Tyrosine + 6,7-Dihydrobiopterin  (cytosol)
   Genes: WP_058446839.1
Subsystem: Homogentisate Pathway

1. Polyphosphate kinase
   ATP + Diphosphate -> ADP + Inorganic triphosphate  (cytosol)
   Genes: WP_082646619.1
Subsystem: Respiration

1. Phosphoribosylaminoimidazole synthetase, EC 6.3.3.1
   ATP + 2-(Formamido)-N1-(5-phospho-D-ribosyl)acetamidine -> ADP + 5-amino-1-(5-phospho-D-ribosyl)imidazole + H+ + Phosphate  (cytosol)
   Genes: WP_058447569.1
Subsystem: Nucleotides and nucleic acids

1. Pyridoxine oxidase, EC 1.4.3.5
   O2 + Pyridoxine -> Hydrogen peroxide + Pyridoxal  (cytosol)
   Genes: WP_058443825.1
Subsystem: Vitamin B6 metabolism

1. Pyridoxal oxidase, EC 1.4.3.5
   2 Hydrogen peroxide + Pyridoxamine -> 2 H2O + Ammonium + 0.5 O2 + Pyridoxal  (cytosol)
   Genes: WP_058443825.1
Subsystem: Pyridoxine Metabolism

1. Serine-pyruvate aminotransferase, EC 2.6.1.51
   Pyruvate + L-Serine <-> L-Alanine + Hydroxypyruvate  (cytosol)
Subsystem: Alanine, aspartate and glutamate metabolism

1. Thiosulfate Reductase, EC 2.8.1.3
   2 Reduced glutathione + Thiosulfate <-> Oxidized glutathione + Hydrogen sulfide + Sulfite  (cytosol)
2. Sulfite reductase (NADPH2), EC 1.8.1.2
   5 H+ + 3 NADPH + Sulfite -> 3 H2O + Hydrogen sulfide + 3 NADP+  (cytosol)
Subsystem: Sulfur metabolism

1. Hydrogen peroxide reductase (thioredoxin), EC 1.11.1.16
   Hydrogen peroxide + Reduced thioredoxin -> 2 H2O + Oxidized thioredoxin  (cytosol)
   Genes: (WP_058443559.1 and WP_058445940.1) or (WP_058443559.1 and WP_058447790.1)
Subsystem: Cofactor and Prosthetic Group Metabolism

1. Thiaminase, EC 3.5.99.2
   H2O + Thiamin -> 4-Amino-5-hydroxymethyl-2-methylpyrimidine + 4-Methyl-5-(2-hydroxyethyl)-thiazole + H+  (cytosol)
   Genes: WP_058446220.1
Subsystem: Thiamine metabolism

1. Tryptophan transaminase, EC 2.6.1.27
   2-Oxoglutarate + L-Tryptophan <-> L-Glutamate + Indolepyruvate  (cytosol)
   Genes: WP_058443757.1
Subsystem: Tryptophan metabolism